Organism: Brevundimonas naejangsanensis. Proteins placed by automatic annotation (unreviewed entries).

Sub-pathway: N(2)-acetyl-L-ornithine from L-glutamate
Step 1 of 4: amino-acid N-acetyltransferase (EC 2.3.1.1); glutamate N-acetyltransferase (EC 2.3.1.35). Genes: argJ (DA69_11260, A0A172Y8B6), argJ (D8I30_06395, A0A494RIJ0)
  L-glutamate + acetyl-CoA = N-acetyl-L-glutamate + CoA + H(+) [RHEA:24292]
  N(2)-acetyl-L-ornithine + L-glutamate = N-acetyl-L-glutamate + L-ornithine [RHEA:15349]
Step 2 of 4: acetylglutamate kinase (EC 2.7.2.8). Genes: argB (DA69_13985, A0A172Y926)
  N-acetyl-L-glutamate + ATP = N-acetyl-L-glutamyl 5-phosphate + ADP [RHEA:14629]
Step 3 of 4: N-acetyl-gamma-glutamyl-phosphate reductase (EC 1.2.1.38). Genes: argC (DA69_03545, A0A172Y3W6), argC (D8I30_13995, A0A494RTY3)
  N-acetyl-L-glutamate 5-semialdehyde + phosphate + NADP(+) = N-acetyl-L-glutamyl 5-phosphate + NADPH + H(+) [RHEA:21588]
Step 4 of 4: acetylornithine transaminase (EC 2.6.1.11). Genes: argD (DA69_13460, A0A172YA73)
  N(2)-acetyl-L-ornithine + 2-oxoglutarate = N-acetyl-L-glutamate 5-semialdehyde + L-glutamate [RHEA:18049]

Sub-pathway: carbamoyl phosphate from bicarbonate
Step 1 of 1: carbamoyl-phosphate synthase (glutamine-hydrolyzing) (EC 6.3.5.5). Genes: carA (DA69_09970, A0A172Y767), carA (D8I30_07470, A0A494RF74)
  hydrogencarbonate + L-glutamine + 2 ATP + H2O = carbamoyl phosphate + L-glutamate + 2 ADP + phosphate + 2 H(+) [RHEA:18633]
  L-glutamine + H2O = L-glutamate + NH4(+) [RHEA:15889]
Step 1 of 1: carbamoyl-phosphate synthase (glutamine-hydrolyzing) (EC 6.3.5.5); carbamoyl-phosphate synthase (ammonia) (EC 6.3.4.16). Genes: carB (DA69_10000, A0A172Y752), carB (D8I30_07445, A0A494RJ23)
  hydrogencarbonate + L-glutamine + 2 ATP + H2O = carbamoyl phosphate + L-glutamate + 2 ADP + phosphate + 2 H(+) [RHEA:18633]
  hydrogencarbonate + NH4(+) + 2 ATP = carbamoyl phosphate + 2 ADP + phosphate + 2 H(+) [RHEA:18029]

Sub-pathway: L-arginine from L-ornithine and carbamoyl phosphate
Step 2 of 3: argininosuccinate synthase (EC 6.3.4.5). Genes: argG (DA69_12375, A0A172Y8J0), argG (D8I30_05380, A0A494RE87)
  L-citrulline + L-aspartate + ATP = 2-(N(omega)-L-arginino)succinate + AMP + diphosphate + H(+) [RHEA:10932]
Step 3 of 3: argininosuccinate lyase (EC 4.3.2.1). Genes: argH (DA69_13580, A0A172Y9G7), argH (D8I30_06705, A0A494RF23)
  2-(N(omega)-L-arginino)succinate = fumarate + L-arginine [RHEA:24020]

Not placed at a step:
Other members. Genes: argB (D8I30_03030, A0A494RIQ3)

Pathway: L-arginine biosynthesis (amino-acid biosynthesis) in Brevundimonas naejangsanensis.
